C4 photosynthetic carbon assimilation cycle, NADP-ME type

Organism: Zea mays
Source: CornCyc table of 20230103 (computationally predicted pathway/genome database)

Reaction steps:
1. pyruvate + phosphate + ATP <=> H+ + phosphoenolpyruvate + AMP + diphosphate (EC 2.7.9.1; PYRUVATEORTHOPHOSPHATE-DIKINASE-RXN)
   enzyme: pyruvate, phosphate dikinase, encoded by pdk1
   enzyme: pyruvate phosphate dikinase, encoded by Zm00001eb287740, Zm00001eb287770, Zm00001eb349810, pdk1 chloroplast, pdk1 cytosol
   follows step 6, 5
2. phosphoenolpyruvate + hydrogen carbonate => phosphate + oxaloacetate (EC 4.1.1.31; PEPCARBOX-RXN)
   enzyme: phosphoenolpyruvate carboxylase, encoded by Zm00001eb101960, Zm00001eb126420, Zm00001eb204600, Zm00001eb238670, Zm00001eb309660, Zm00001eb346640, Zm00001eb370590, Zm00001eb383680, Zm00001eb419330, Zm00001eb428710, pep1
3. H+ + NADPH + oxaloacetate <=> (S)-malate + NADP+ (EC 1.1.1.82; MALATE-DEHYDROGENASE-NADP+-RXN)
   enzyme: malate dehydrogenase (NADP), encoded by Zm00001d031899
   enzyme: malate dehydrogenase (NADP(+)), encoded by Zm00001eb000560, Zm00001eb038930, Zm00001eb059410, Zm00001eb089330, Zm00001eb121470, Zm00001eb137080, Zm00001eb143650, Zm00001eb154490, Zm00001eb169830, Zm00001eb283570, me2, Zm00001eb349990, Zm00001eb371140, Zm00001eb401670
4. (S)-malate => (S)-malate [out] (TRANS-RXN-374)
   no enzyme is linked to this step in the database
5. (S)-malate + NADP+ => pyruvate + CO2 + NADPH (EC 1.1.1.40; MALIC-NADP-RXN)
   enzyme: malate dehydrogenase, encoded by Zm00001eb000560, Zm00001eb038930, Zm00001eb059410, Zm00001eb089330, Zm00001eb121470, Zm00001eb137080, Zm00001eb143650, Zm00001eb154490, Zm00001eb169830, Zm00001eb283570, me2, Zm00001eb349990, Zm00001eb371140, Zm00001eb401670
   follows step 3
6. pyruvate [in] => pyruvate [out] (TRANS-RXN0-570; location: inner membrane (sensu Gram-negative Bacteria))
   no enzyme is linked to this step in the database
7. hydrogen carbonate + H+ <=> CO2 + H2O (EC 4.2.1.1; RXN0-5224)
   enzyme: β-carbonic anhydrase, encoded by CA2
   enzyme: carbonic anhydrase, encoded by Zm00001d044096, cah1, Zm00001eb359190

Genes (36): pdk1, Zm00001eb287740, Zm00001eb287770, Zm00001eb349810, pdk1 chloroplast, pdk1 cytosol, Zm00001eb101960, Zm00001eb126420, Zm00001eb204600, Zm00001eb238670, Zm00001eb309660, Zm00001eb346640, Zm00001eb370590, Zm00001eb383680, Zm00001eb419330, Zm00001eb428710, pep1, Zm00001d031899, Zm00001eb000560, Zm00001eb038930, Zm00001eb059410, Zm00001eb089330, Zm00001eb121470, Zm00001eb137080, Zm00001eb143650, Zm00001eb154490, Zm00001eb169830, Zm00001eb283570, me2, Zm00001eb349990, Zm00001eb371140, Zm00001eb401670, CA2, Zm00001d044096, cah1, Zm00001eb359190

Identifier: PWY-241
Synonyms: PCA cycle; C4 photosynthesis
Pathway class: Photosynthesis
Expected taxonomic range: Embryophyta
Evidence in the reference record: computational

Summary (from the reference record of this pathway):
RUBISCO (ribulose bisphosphate carboxylase/oxygenase) has both carboxylase (photosynthetic CO2 fixation) and oxygenase (photorespiration) activity. The carboxylase activity requires high CO2/O2 ratio to fix CO2, whereas the oxygenase activity acts at a decreased CO2/O2 ratio. At the time of RUBISCO's first evolution, atmospheric CO2 concentration was very high and favored carboxylase activity. However, later in evolution, atmospheric O2 began to rise and RUBISCO oxygenase activity increased while carboxylase activity decreased. At current CO2 levels, photorespiration can reduce photosynthesis by more than 40%. C4 plants have evolved to response to lowered CO2 level. The C4 photosynthetic carbon assimilation cycle transports CO2 from mesophyll cells to bundle sheath cells via C4 acids and generates a much higher concentration of CO2 in the bundle sheath cells. The result is a suppression of photorespiration and the maximization of photosynthesis. There are three variations of the C4 photosynthetic carbon assimilation cycle. Here the presented one is the so-called NADP-ME (NADP-malic enzyme) variant, found in major C4 crops such as maize, sorghum, and sugar cane.
